Clusters of the STRING functional association network
Organism: Cicer arietinum

Mixed, incl. Powdery mildew resistance protein, RPW8 domain, and Proline-rich nuclear receptor coactivator motif: LOC101500946, LOC101494035, LOC101515428, LOC101494014, LOC101492877
Mixed, incl. Proline-rich nuclear receptor coactivator motif, and DESIGUAL/Modifying wall lignin-1/2: LOC101511204, LOC101509395, LOC101493838, LOC101508978, LOC101506569
Terpene cyclase-like 1, C-terminal domain: LOC101515140, LOC101494917, LOC101503644, LOC101497499, LOC101513674, LOC101490596, LOC101492760, LOC101505365, LOC101492126, LOC101495572, LOC101490280
Terpene cyclase-like 1, C-terminal domain: LOC101515140, LOC101497499, LOC101492760, LOC101505365, LOC101492126
Mixed, incl. EDS1, EP domain, and Protein of unknown function DUF594: LOC101504530, LOC101495388, LOC101502506, LOC101495219, LOC101514592, LOC101509849, LOC101501402, LOC101508060, LOC101491652, LOC101499154, LOC101493167, LOC101495324, LOC101507520, LOC105852508, LOC101491918, LOC101499473
Mixed, incl. EDS1, EP domain, and Protein of unknown function DUF594: LOC101504530, LOC101495388, LOC101495219, LOC101514592, LOC101509849, LOC101508060, LOC101499154, LOC101493167, LOC101507520, LOC105852508, LOC101499473
Mixed, incl. Protein of unknown function DUF594, and Protein of unknown function (DUF1645): LOC101504530, LOC101495219, LOC101514592, LOC101499154, LOC105852508
Mixed, incl. Protein of unknown function DUF594, and Domain unknown function DUF295: LOC101502506, LOC101501402, LOC101491652, LOC101495324, LOC101491918
Mixed, incl. Domain unknown function DUF295, and F-box associated: LOC101504430, LOC101498459, LOC101500962, LOC101512544, LOC101496014, LOC101491070, LOC101503247, LOC101513337, LOC101488277, LOC101492756, LOC101506329
Domain unknown function DUF295, and F-box associated: LOC101498459, LOC101491070, LOC101503247, LOC101513337, LOC101506329
Mixed, incl. Uncharacterized protein At5g65660-like, and PLAC8 family: LOC101513416, LOC101497656, LOC101488700, LOC101497947, LOC101504519, LOC101503092, LOC101492018, LOC101503569, LOC101506911, LOC101498461, LOC101504667, LOC101503716, LOC101493445, LOC101502264, LOC105852648, LOC113783909, LOC101493596, LOC101514538
Mostly uncharacterized, incl. PTM/DIR17-like, Tudor domain, and Uncharacterized protein At5g65660-like: LOC101497656, LOC101497947, LOC101504519, LOC101503569, LOC101506911, LOC101498461, LOC101503716, LOC101502264, LOC105852648, LOC113783909, LOC101514538
Mixed, incl. PLAC8 family, and Bet v I/Major latex protein: LOC101504519, LOC101506911, LOC101503716, LOC105852648, LOC113783909
Mixed, incl. Prespliceosome, and RNA Polymerase II Transcription Termination: LOC101490833, LOC101514288, LOC101508802, LOC101498114, LOC101489462, LOC101503020, LOC101501245, LOC101510008, LOC101506165, LOC101513457, LOC101512698, LOC101504459, LOC101513141, LOC101495426, LOC101497382, LOC101499979, LOC101494268, LOC101498933, LOC101514260, LOC101509600, LOC101501488, LOC101493745, LOC101494474, LOC101497521, LOC101508669, LOC101497411, LOC101492995, LOC101507096, LOC101491051, LOC101509526, LOC101508685, LOC101495570, LOC101509659, LOC101490335, LOC101493896, LOC101512900, LOC101510345, LOC101510128, LOC101506285, LOC101491540, LOC101505430, LOC101510936, LOC101504528, LOC101513414, LOC101512251, LOC101500897, LOC101509399, LOC101492539, LOC101501466, LOC101505242, LOC101500137, LOC101513217
pre-mRNA 3-splice site binding, and Nuclear speck: LOC101490833, LOC101514288, LOC101508802, LOC101498114, LOC101489462, LOC101501245, LOC101504459, LOC101513141, LOC101497382, LOC101494268, LOC101509600, LOC101493745, LOC101494474, LOC101508669, LOC101492995, LOC101507096, LOC101491051, LOC101509526, LOC101495570, LOC101509659, LOC101490335, LOC101493896, LOC101512900, LOC101510128, LOC101506285, LOC101491540, LOC101504528, LOC101500897, LOC101513217
Mixed, incl. Pathogenesis-related protein Bet v I family, and Mucilage extrusion from seed coat: LOC101494624, LOC101512781, LOC101493734, LOC101507332, LOC101499631, LOC101510747, LOC105851107
Nuclear speck, and Ubiquitin elongating factor core: LOC101501245, LOC101504459, LOC101513141, LOC101494268, LOC101508669, LOC101492995, LOC101507096, LOC101491051, LOC101509526, LOC101495570, LOC101509659, LOC101490335, LOC101493896, LOC101512900, LOC101510128, LOC101491540, LOC101513217
Mixed, incl. F-box associated interaction domain, and Protein of unknown function DUF1262: LOC101498337, LOC101489481, LOC101498343, LOC101494341, LOC101489261, LOC101493711, LOC101488938, LOC101497361, LOC101497033, LOC101490881, LOC101496405, LOC101496181, LOC101507802, LOC101504693, LOC101498843, LOC101493834, LOC101490168, LOC101511335, LOC101490934, LOC101506874, LOC101491470, LOC101496678, LOC101494608, LOC101497218, LOC101514497, LOC101496571, LOC101509021, LOC101492928, LOC101511717, LOC101509562, LOC101509796, LOC101515315, LOC101507381, LOC101512816, LOC101491129, LOC101493519, LOC101508608, LOC101503165, LOC101495526, LOC101504850, LOC101496898, LOC101505458, LOC101499198, LOC101490429, LOC101512504, LOC101513818, LOC101498017, LOC113784682, LOC101513510, tpi1
Mixed, incl. F-box associated interaction domain, and Protein of unknown function DUF1262: LOC101498337, LOC101498343, LOC101494341, LOC101489261, LOC101493711, LOC101488938, LOC101497361, LOC101497033, LOC101490881, LOC101490168, LOC101506874, LOC101496678, LOC101497218, LOC101514497, LOC101496571, LOC101509021, LOC101492928, LOC101511717, LOC101509562, LOC101509796, LOC101515315, LOC101512816, LOC101493519, LOC101503165, LOC101495526, LOC101504850, LOC101496898, LOC101505458, LOC101499198, LOC101512504, LOC101513818, LOC101498017, LOC113784682, LOC101513510, tpi1
Mixed, incl. Protein of unknown function DUF1262, and F-box associated interaction domain: LOC101498337, LOC101489261, LOC101493711, LOC101488938, LOC101497361, LOC101497033, LOC101490881, LOC101490168, LOC101506874, LOC101496678, LOC101497218, LOC101496571, LOC101509021, LOC101492928, LOC101511717, LOC101509796, LOC101515315, LOC101512816, LOC101493519, LOC101503165, LOC101495526, LOC101504850, LOC101496898, LOC101505458, LOC101499198, LOC101512504, LOC101513818, LOC113784682, LOC101513510
Mixed, incl. Protein of unknown function DUF1262, and Fusaric acid resistance protein-like: LOC101498337, LOC101489261, LOC101497361, LOC101497033, LOC101490168, LOC101506874, LOC101497218, LOC101496571, LOC101509021, LOC101492928, LOC101515315, LOC101512816, LOC101493519, LOC101503165, LOC101495526, LOC101504850, LOC101496898, LOC101512504, LOC101513818, LOC113784682, LOC101513510
Nuclear speck: LOC101501245, LOC101504459, LOC101494268, LOC101492995, LOC101507096, LOC101495570, LOC101509659, LOC101493896, LOC101512900, LOC101510128, LOC101491540
Mixed, incl. Protein of unknown function DUF1262, and Fusaric acid resistance protein-like: LOC101498337, LOC101489261, LOC101497033, LOC101490168, LOC101496571, LOC101509021, LOC101492928, LOC101512816, LOC101493519, LOC101503165, LOC101495526, LOC101504850, LOC101513818, LOC113784682, LOC101513510
Mixed, incl. Protein LAZY1, and Protein of unknown function DUF1262: LOC101497033, LOC101509021, LOC101512816, LOC101493519, LOC101504850, LOC101513510
Mixed, incl. Protein of unknown function DUF1262, and Fusaric acid resistance protein-like: LOC101489261, LOC101490168, LOC101496571, LOC101492928, LOC101495526, LOC101513818
Nuclear speck: LOC101501245, LOC101504459, LOC101494268, LOC101495570, LOC101509659
Pla a 1-like, and F-box associated interaction domain: LOC101493711, LOC101488938, LOC101496678, LOC101511717, LOC101509796
Mixed, incl. Kunitz inhibitor STI-like superfamily, and F-box associated: LOC101498343, LOC101494341, LOC101514497, LOC101509562, LOC101498017, tpi1
Mostly uncharacterized, incl. Negative regulation of DNA-templated transcription, initiation, and Regulation of body fluid levels: LOC101489481, LOC101496405, LOC101496181, LOC101507802, LOC101504693, LOC101498843, LOC101493834, LOC101511335, LOC101490934, LOC101491470, LOC101494608, LOC101507381, LOC101491129, LOC101508608, LOC101490429
Mixed, incl. Negative regulation of DNA-templated transcription, initiation, and Protein PHYTOCHROME KINASE SUBSTRATE: LOC101489481, LOC101496405, LOC101496181, LOC101507802, LOC101504693, LOC101498843, LOC101511335, LOC101490934, LOC101507381, LOC101491129
Negative regulation of DNA-templated transcription, initiation, and F-box associated interaction domain: LOC101496405, LOC101496181, LOC101507802, LOC101504693, LOC101491129
Mixed, incl. Protein PHYTOCHROME KINASE SUBSTRATE, and Domain of unknown function (DUF4408): LOC101489481, LOC101498843, LOC101511335, LOC101490934, LOC101507381
Linker histone H1/H5, domain H15, and F-box associated interaction domain: LOC101491197, LOC101511533, LOC101496965, LOC101496650, LOC101502258, LOC101493163, LOC101493806, LOC101509921, LOC101499975, LOC101488419, LOC101499835
Mixed, incl. F-box associated, and Galactose oxidase/kelch, beta-propeller: LOC101491197, LOC101496965, LOC101493163, LOC101509921, LOC101499975, LOC101499835
Linker histone H1/H5, domain H15, and F-box associated interaction domain: LOC101511533, LOC101496650, LOC101502258, LOC101493806, LOC101488419
Mixed, incl. F-box associated interaction domain, and Protein NLP, PB1 domain: LOC101495270, LOC101504658, LOC101496720, LOC101493607, LOC101497036, LOC101515747, LOC101504250, LOC101494578, LOC101506618, LOC101493414, LOC101494270, LOC101495663, LOC101504176, LOC101512737, LOC101495024, LOC101492008, LOC101514073, LOC101498122, LOC101492600, LOC101508193, LOC101489918, LOC101509707, LOC101513894, LOC101488631, LOC101495073, LOC101495489, LOC101489544
Mostly uncharacterized, incl. Protein NLP, PB1 domain, and Shugoshin, plant: LOC101504658, LOC101496720, LOC101497036, LOC101515747, LOC101504250, LOC101493414, LOC101494270, LOC101504176, LOC101512737, LOC101495024, LOC101492008, LOC101514073, LOC101498122, LOC101492600, LOC101489918, LOC101513894, LOC101495073
Mixed, incl. Shugoshin, plant, and Protein NLP, PB1 domain: LOC101496720, LOC101515747, LOC101493414, LOC101494270, LOC101492008, LOC101498122, LOC101492600, LOC101489918, LOC101513894, LOC101495073
Mixed, incl. Shugoshin, plant, and Fructose-bisphosphate aldolase activity: LOC101496720, LOC101494270, LOC101492008, LOC101498122, LOC101513894
Mixed, incl. Uncharacterized protein At1g76660-like, and BURP domain-containing protein: LOC101504658, LOC101497036, LOC101504176, LOC101495024, LOC101514073
